Pyrimidine biosynthesis in Thermaerobacter marianensis DSM 12885

Genome GCF_000184705.1 (Clostridia); 9 of 10 orthologous groups present.

- PyrB, Asparta (COG0540; Hte carbamoyltransferase, catalytic subunit): TMAR_RS10190 (WP_013496433.1, 455 aa)
- AllB, Dihydroorotase (COG0044; EC 3.5.2.3): TMAR_RS10185 (WP_013496432.1, 546 aa)
- PyrD, Dihydroorotate dehydrogenase (COG0167; EC 1.3.5.2): TMAR_RS10170 (WP_013496428.1, 336 aa)
- PyrE, Orotate phosphoribosyltransferase (COG0461; EC 2.4.2.10): TMAR_RS14795 (WP_013496426.1, 257 aa)
- PyrF, Orotidine-5'-phosphate decarboxylase (COG0284; EC 4.1.1.23): TMAR_RS10165 (WP_013496427.1, 268 aa)
- Adk, Adenylate kinase (COG0563; EC 2.7.4.3): TMAR_RS11380 (WP_013496650.1, 216 aa)
- PyrH, Uridylate kinase (COG0528; EC 2.7.4.22): TMAR_RS05140 (WP_042501451.1, 240 aa)
- Ndk, Nucleoside diphosphate kinase (COG0105; EC 2.7.4.6): TMAR_RS05605 (WP_013495517.1, 151 aa)
- PyrG, CTP synthase (UTP-ammonia lyase) (COG0504; EC 6.3.4.2): TMAR_RS11720 (WP_013496710.1, 544 aa)
Not found in this genome: PyrC (COG0418)
